Organism: Lotus japonicus
Source: MapMan bin assignment (MapMan store resource 543)

Subgroup 1 (2):
lotjagi1g1v0773100, lotjagi2g1v0393500

Methionyl (2):
lotjagi3g1v0436800, lotjagi2g1v0400100

Methionyl (1):
lotjagi6g1v0067300

MapMan bin: Protein homeostasis > proteolysis > metallopeptidase activities > aminopeptidase activities > M24-class aminopeptidase activities
Identifier: 19.4.5.6.5
Parent bin: Protein homeostasis > proteolysis > metallopeptidase activities > aminopeptidase activities
Child terms with annotated genes: Protein homeostasis > proteolysis > metallopeptidase activities > aminopeptidase activities > M24-class aminopeptidase activities > aminopeptidase (APP) (2); Protein homeostasis > proteolysis > metallopeptidase activities > aminopeptidase activities > M24-class aminopeptidase activities > methionyl aminopeptidase (MAP1) (2); Protein homeostasis > proteolysis > metallopeptidase activities > aminopeptidase activities > M24-class aminopeptidase activities > methionyl aminopeptidase (MAP2) (1)
